RNA processing > organelle machinery > RNA modification > C-to-U RNA editing > PPR-type RNA editing factor activities > RNA editing factor (OTP71)
Arabidopsis thaliana, MapMan bin assignment (PLAZA 5.0)

Identifier: 16.11.3.3.4.27
Parent bin: RNA processing > organelle machinery > RNA modification > C-to-U RNA editing > PPR-type RNA editing factor activities

Genes assigned to this bin (1):
- AT1G64310 (Tetratricopeptide repeat (TPR)-like superfamily protein)
